Tryptophan metabolism in Brachyspira intermedia (strain ATCC 51140 / PWS/A)
Subsystem of Path2Models BMID000000140318, a genome-scale metabolic model of Brachyspira intermedia (strain ATCC 51140 / PWS/A). It holds 5 reactions and 6 genes.
The model assigns no subsystems; reactions are grouped by the KEGG pathway of their KEGG reaction, so a group may be only a fragment of its pathway. Arrows are two-way because the pipeline did not curate directions.

1. Acetyl-CoA:acetyl-CoA C-acetyltransferase, EC 2.3.1.16, 2.3.1.9
   CoA + acetoacetyl-CoA(4-) <-> 2 acetyl-CoA(4-)  (intracellular)
   Genes: BINT_RS09345 or BINT_RS14190
   KEGG R00238

2. R02670, EC 1.11.1.21, 1.11.1.6
   2 H(+) + 2 hydrogen peroxide + 2 superoxide + Cinnavalininate <-> 2 3-hydroxyanthranilate + 4 dioxygen  (intracellular)
   Genes: BINT_RS04685
   KEGG R02670

3. L-tryptophan indole-lyase (deaminating; pyruvate-forming), EC 4.1.99.1
   H2O + L-tryptophan zwitterion <-> NH4(+) + pyruvate + indole  (intracellular)
   Genes: BINT_RS13690
   KEGG R00673

4. (S)-3-Hydroxybutanoyl-CoA:NAD+ oxidoreductase, EC 1.1.1.157, 1.1.1.211, 1.1.1.35
   H(+) + NADH(2-) + acetoacetyl-CoA(4-) <-> (S)-3-hydroxybutanoyl-CoA(4-) + NAD(+)  (intracellular)
   Genes: BINT_RS09335
   KEGG R01975

5. (S)-3-Hydroxybutanoyl-CoA hydro-lyase, EC 4.2.1.-, 4.2.1.116, 4.2.1.17, 4.2.1.55
   H2O + crotonoyl-CoA(4-) <-> (S)-3-hydroxybutanoyl-CoA(4-)  (intracellular)
   Genes: BINT_RS09340
   KEGG R03026

Genes: BINT_RS09345, BINT_RS14190, BINT_RS04685, BINT_RS13690, BINT_RS09335, BINT_RS09340